23S rRNA modification in Herminiimonas arsenicoxydans

Genome GCA_000026125.1 (Betaproteobacteria); 7 of 12 orthologous groups present.

- RlmE, 23S rRNA U2552 (ribose-2'-O)-methylase RlmE/FtsJ (COG0293; EC 2.1.1.166): HEAR1169 (CAL61347.1, 214 aa)
- RlmH, 23S rRNA pseudoU1915 N3-methylase RlmH (COG1576; EC 2.1.1.177): HEAR0553 (CAL60759.1, 156 aa)
- RlmJ, 23S rRNA A2030 N6-methylase RlmJ (COG2961; EC 2.1.1.266): HEAR2135 (CAL62272.1, 305 aa)
- RlmL, 23S rRNA G2445 N2-methylase RlmL (COG0116; EC 2.1.1.173): HEAR2668 (CAL62790.1, 409 aa)
- RlmN, 23S rRNA A2503 and tRNA A37 adenine C2-methylase RlmN (COG0820; EC 2.1.1.192): HEAR1261 (CAL61436.1, 386 aa)
- RlhA, 23S rRNA C2501 and tRNA U34 5'-hydroxylation protein RlhA/YrrN/YrrO (COG0826): HEAR1678 (CAL61835.1, 303 aa), HEAR1679 (CAL61836.1, 346 aa)
- RluA, 23S rRNA- or tRNA-specific pseudouridine synthase RluA (COG0564; EC 5.4.99.28;EC 5.4.99.29): HEAR1926 (CAL62076.1, 318 aa), HEAR2087 (CAL62228.1, 326 aa), HEAR2254 (CAL62387.1, 223 aa), HEAR3283 (CAL63390.2, 300 aa)
Not found in this genome: RlmF (COG3129), RlmK (COG1092), RlmM (COG2933), MrnC (COG1939), YhaM (COG3481)
